Organism: Davidia involucrata
Source: MapMan bin assignment (PLAZA 5.0)

SYP5-group component (2):
Dinv01779, Dinv22223

SYP6-group component (2):
Dinv33222, Dinv05292

SYP7-group component (5):
Dinv23967, Dinv32501, Dinv32766, Dinv35742, Dinv37273

Bs14-group component (3):
Dinv22446, Dinv34595, Dinv44655

SFT12-group component (2):
Dinv42647, Dinv44828

MapMan bin: Vesicle trafficking > post-Golgi trafficking > target membrane fusion > membrane fusion complexes > Qc-type SNARE components
Identifier: 22.3.5.1.4
Parent bin: Vesicle trafficking > post-Golgi trafficking > target membrane fusion > membrane fusion complexes
Child terms with annotated genes: Vesicle trafficking > post-Golgi trafficking > target membrane fusion > membrane fusion complexes > Qc-type SNARE components > SYP5-group component (2); Vesicle trafficking > post-Golgi trafficking > target membrane fusion > membrane fusion complexes > Qc-type SNARE components > SYP6-group component (2); Vesicle trafficking > post-Golgi trafficking > target membrane fusion > membrane fusion complexes > Qc-type SNARE components > SYP7-group component (5); Vesicle trafficking > post-Golgi trafficking > target membrane fusion > membrane fusion complexes > Qc-type SNARE components > Bs14-group component (3); Vesicle trafficking > post-Golgi trafficking > target membrane fusion > membrane fusion complexes > Qc-type SNARE components > SFT12-group component (2)
